Organism: Thermoanaerobacter wiegelii Rt8.B1. Proteins placed by automatic annotation (unreviewed entries).

Sub-pathway: L-histidine from 5-phospho-alpha-D-ribose 1-diphosphate
Step 1 of 9: ATP phosphoribosyltransferase (EC 2.4.2.17). Genes: hisG (Thewi_2034, G2MTE5)
  1-(5-phospho-beta-D-ribosyl)-ATP + diphosphate = 5-phospho-alpha-D-ribose 1-diphosphate + ATP [RHEA:18473]
Step 3 of 9: phosphoribosyl-AMP cyclohydrolase (EC 3.5.4.19); phosphoribosyl-ATP diphosphatase (EC 3.6.1.31). Genes: hisI (Thewi_2027, G2MTD8)
  1-(5-phospho-beta-D-ribosyl)-5'-AMP + H2O = 1-(5-phospho-beta-D-ribosyl)-5-[(5-phospho-beta-D-ribosylamino)methylideneamino]imidazole-4-carboxamide [RHEA:20049]
  1-(5-phospho-beta-D-ribosyl)-ATP + H2O = 1-(5-phospho-beta-D-ribosyl)-5'-AMP + diphosphate + H(+) [RHEA:22828]
Step 4 of 9: 1-(5-phosphoribosyl)-5-[(5-phosphoribosylamino)methylideneamino]imidazole-4-carboxamide isomerase (EC 5.3.1.16). Genes: hisA (Thewi_2029, G2MTE0)
  1-(5-phospho-beta-D-ribosyl)-5-[(5-phospho-beta-D-ribosylamino)methylideneamino]imidazole-4-carboxamide = 5-[(5-phospho-1-deoxy-D-ribulos-1-ylimino)methylamino]-1-(5-phospho-beta-D-ribosyl)imidazole-4-carboxamide [RHEA:15469]
Step 5 of 9: imidazole glycerol-phosphate synthase (EC 4.3.2.10). Genes: hisF (Thewi_2028, G2MTD9)
  5-[(5-phospho-1-deoxy-D-ribulos-1-ylimino)methylamino]-1-(5-phospho-beta-D-ribosyl)imidazole-4-carboxamide + L-glutamine = D-erythro-1-(imidazol-4-yl)glycerol 3-phosphate + 5-amino-1-(5-phospho-beta-D-ribosyl)imidazole-4-carboxamide + L-glutamate + H(+) [RHEA:24793]
Step 5 of 9: imidazole glycerol-phosphate synthase (EC 4.3.2.10); glutaminase (EC 3.5.1.2). Genes: hisH (Thewi_2030, G2MTE1)
  5-[(5-phospho-1-deoxy-D-ribulos-1-ylimino)methylamino]-1-(5-phospho-beta-D-ribosyl)imidazole-4-carboxamide + L-glutamine = D-erythro-1-(imidazol-4-yl)glycerol 3-phosphate + 5-amino-1-(5-phospho-beta-D-ribosyl)imidazole-4-carboxamide + L-glutamate + H(+) [RHEA:24793]
  L-glutamine + H2O = L-glutamate + NH4(+) [RHEA:15889]
Step 6 of 9: imidazoleglycerol-phosphate dehydratase (EC 4.2.1.19). Genes: hisB (Thewi_2031, G2MTE2)
  D-erythro-1-(imidazol-4-yl)glycerol 3-phosphate = 3-(imidazol-4-yl)-2-oxopropyl phosphate + H2O [RHEA:11040]
Step 7 of 9: histidinol-phosphate transaminase (EC 2.6.1.9). Genes: hisC (Thewi_2032, G2MTE3)
  L-histidinol phosphate + 2-oxoglutarate = 3-(imidazol-4-yl)-2-oxopropyl phosphate + L-glutamate [RHEA:23744]
Step 8 of 9: histidinol-phosphatase (EC 3.1.3.15). Genes: Thewi_2598 (G2MU96)
  L-histidinol phosphate + H2O = L-histidinol + phosphate [RHEA:14465]
Step 9 of 9: histidinol dehydrogenase (EC 1.1.1.23). Genes: hisD (Thewi_2033, G2MTE4)
  L-histidinol + 2 NAD(+) + H2O = L-histidine + 2 NADH + 3 H(+) [RHEA:20641]

Not placed at a step:
Other members. Genes: hisZ (Thewi_2035, G2MTE6)

Pathway: L-histidine biosynthesis (amino-acid biosynthesis) in Thermoanaerobacter wiegelii Rt8.B1.
